A KEGG organism pathway
Organism: Acetivibrio thermocellus ATCC 27405 (Prokaryotes > Bacteria > Clostridia > Acetivibrio)
The steps and any description are KEGG's general ones. This genome's genes are matched to them by orthology.

Reactions:
  L-Glutamate => L-Glutamyl 5-phosphate. ATP + L-Glutamate <=> ADP + L-Glutamyl 5-phosphate (R00239, EC 2.7.2.11). Catalysed by glutamate 5-kinase: Cthe_1766.
  L-Glutamyl 5-phosphate => L-Glutamate 5-semialdehyde. L-Glutamate 5-semialdehyde + Orthophosphate + NADP+ <=> L-Glutamyl 5-phosphate + NADPH + H+ (R03313, EC 1.2.1.41). Catalysed by glutamate-5-semialdehyde dehydrogenase: Cthe_0262.

This pathway is Carbapenem biosynthesis - Acetivibrio thermocellus ATCC 27405.
KEGG pathway cth00332
Class: Metabolism > Biosynthesis of other secondary metabolites
